Pathway: Glycine, serine and threonine metabolism - Neisseria bacilliformis
KEGG pathway nbc00260
Organism: Neisseria bacilliformis (Prokaryotes > Bacteria > Betaproteobacteria > Neisseria)
The steps and any description are KEGG's general ones. This genome's genes are matched to them by orthology.
Class: Metabolism > Amino acid metabolism

[Threonine biosynthesis, aspartate => homoserine => threonine (module M00018, complete in this genome)]
1) L-Aspartate => 4-Phospho-L-aspartate. ATP + L-Aspartate <=> ADP + 4-Phospho-L-aspartate (R00480, EC 2.7.2.4). Catalysed by aspartate kinase: H3L91_05815.
2) 4-Phospho-L-aspartate => L-Aspartate 4-semialdehyde. L-Aspartate 4-semialdehyde + Orthophosphate + NADP+ <=> 4-Phospho-L-aspartate + NADPH + H+ (R02291, EC 1.2.1.11). Catalysed by aspartate-semialdehyde dehydrogenase: asd (H3L91_11760).
3) L-Aspartate 4-semialdehyde <=> L-Homoserine. L-Homoserine + NAD+ <=> L-Aspartate 4-semialdehyde + NADH + H+ (R01773, EC 1.1.1.3). Catalysed by homoserine dehydrogenase: H3L91_04440. Alternatively: L-Homoserine + NADP+ <=> L-Aspartate 4-semialdehyde + NADPH + H+ (R01775, EC 1.1.1.3). Catalysed by homoserine dehydrogenase: H3L91_04440.
4) L-Homoserine => O-Phospho-L-homoserine. ATP + L-Homoserine <=> ADP + O-Phospho-L-homoserine (R01771, EC 2.7.1.39). Catalysed by homoserine kinase type II: thrB (H3L91_04305).
5) O-Phospho-L-homoserine => L-Threonine. O-Phospho-L-homoserine + H2O <=> L-Threonine + Orthophosphate (R01466, EC 4.2.3.1). Catalysed by threonine synthase: H3L91_09780.

[Serine biosynthesis, glycerate-3P => serine (module M00020, partly present)]
1) 3-Phospho-D-glycerate <=> 3-Phosphonooxypyruvate. Reaction R01513. No gene is listed for this step.
2) 3-Phosphonooxypyruvate <=> O-Phospho-L-serine. O-Phospho-L-serine + 2-Oxoglutarate <=> 3-Phosphonooxypyruvate + L-Glutamate (R04173, EC 2.6.1.52). Catalysed by phosphoserine aminotransferase: serC (H3L91_09130).
3) O-Phospho-L-serine => L-Serine. O-Phospho-L-serine + H2O <=> L-Serine + Orthophosphate (R00582, EC 3.1.3.3). Catalysed by phosphoserine phosphatase: serB (H3L91_09220).

[Further reactions]
  Glycine <=> L-Serine. 5,10-Methylenetetrahydrofolate + Glycine + H2O <=> Tetrahydrofolate + L-Serine (R00945, EC 2.1.2.1). Catalysed by glycine hydroxymethyltransferase: H3L91_04005.
  L-Serine => Pyruvate. L-Serine <=> Pyruvate + Ammonia (R00220, EC 4.3.1.19). Catalysed by threonine dehydratase: ilvA (H3L91_10600).
  Dihydrolipoylprotein => Lipoylprotein. Dihydrolipoylprotein + NAD+ <=> Lipoylprotein + NADH + H+ (R03815, EC 1.8.1.4). Catalysed by dihydrolipoyl dehydrogenase: H3L91_02380, lpdA (H3L91_06155), lpdA (H3L91_08545).
  L-Threonine => 2-Oxobutanoate. L-Threonine <=> 2-Oxobutanoate + Ammonia (R00996, EC 4.3.1.19). Catalysed by threonine dehydratase: ilvA.
  L-Serine <=> D-Serine (R00589, EC 5.1.1.10). Catalysed by amino-acid racemase: H3L91_03875.
  L-Serine => Phosphatidylserine. CDP-diacylglycerol + L-Serine <=> CMP + Phosphatidylserine (R01800, EC 2.7.8.8). Catalysed by CDP-diacylglycerol---serine O-phosphatidyltransferase: pssA (H3L91_07280).
  L-Serine => L-Tryptophan. L-Serine + Indoleglycerol phosphate <=> L-Tryptophan + D-Glyceraldehyde 3-phosphate + H2O (R02722, EC 4.2.1.20). Catalysed by tryptophan synthase alpha chain: H3L91_07795; tryptophan synthase beta chain: trpB (H3L91_10125).
  D-Glycerate <=> Hydroxypyruvate. D-Glycerate + NAD+ <=> Hydroxypyruvate + NADH + H+ (R01388, EC 1.1.1.29). Catalysed by glycerate dehydrogenase: H3L91_02190.
  2-Phospho-D-glycerate <=> 3-Phospho-D-glycerate (R01518, EC 5.4.2.11). Catalysed by 2,3-bisphosphoglycerate-dependent phosphoglycerate mutase: H3L91_10010.

[Other genes on the map]
  gcvH (H3L91_04040): glycine cleavage system protein GcvH [K02437]

[Modules complete in this genome]
  Threonine biosynthesis, aspartate => homoserine => threonine (M00018)
